superpathway of 5-aminoimidazole ribonucleotide biosynthesis

Organism: Escherichia coli Nissle 1917
Source: ECOL316435-WGSCyc 22.0 (computationally predicted pathway/genome database)

Reaction steps:
[5-aminoimidazole ribonucleotide biosynthesis II]
1. 5-phospho-α-D-ribose 1-diphosphate + L-glutamine + H2O => 5-phospho-β-D-ribosyl-amine + diphosphate + L-glutamate (EC 2.4.2.14; PRPPAMIDOTRANS-RXN)
   enzyme: Amidophosphoribosyltransferase, encoded by GNBM-310
2. 5-phospho-β-D-ribosyl-amine + ATP + glycine => H+ + ADP + phosphate + 5-phospho-ribosyl-glycineamide (EC 6.3.4.13; GLYRIBONUCSYN-RXN)
   enzyme: Phosphoribosylamine--glycine ligase, encoded by GNBM-4530
3. 5-phospho-ribosyl-glycineamide + formate + ATP => H+ + 5'-phosphoribosyl-N-formylglycineamide + ADP + phosphate (EC 2.1.2; GARTRANSFORMYL2-RXN)
   enzyme: Phosphoribosylglycinamide formyltransferase 2, encoded by GNBM-888
4. ATP + 5'-phosphoribosyl-N-formylglycineamide + L-glutamine + H2O => H+ + L-glutamate + ADP + phosphate + 5-phosphoribosyl-N-formylglycineamidine (EC 6.3.5.3; FGAMSYN-RXN)
   enzyme: Phosphoribosylformylglycinamidine synthase,synthetase subunit, encoded by GNBM-528, GNBM-529
5. ATP + 5-phosphoribosyl-N-formylglycineamidine => H+ + ADP + phosphate + 5-amino-1-(5-phospho-D-ribosyl)imidazole (EC 6.3.3.1; AIRS-RXN)
   enzyme: Phosphoribosylformylglycinamidine cyclo-ligase, encoded by GNBM-469
[5-aminoimidazole ribonucleotide biosynthesis I]
6. 10-formyl-tetrahydrofolate + 5-phospho-ribosyl-glycineamide => H+ + tetrahydrofolate + 5'-phosphoribosyl-N-formylglycineamide (EC 2.1.2.2; GART-RXN)
   enzyme: Phosphoribosylglycinamide formyltransferase, encoded by GNBM-470
   follows step 2

Genes (7): GNBM-310, GNBM-4530, GNBM-888, GNBM-528, GNBM-529, GNBM-469, GNBM-470

Identifier: PWY-6277
Pathway class: 5-Aminoimidazole Ribonucleotide Biosynthesis
Sub-pathways: 5-aminoimidazole ribonucleotide biosynthesis II; 5-aminoimidazole ribonucleotide biosynthesis I
Linked pathways: 5-amino-1-(5-phospho-D-ribosyl)imidazole -> superpathway of purine nucleotides de novo biosynthesis II -> superpathway of purine nucleotides de novo biosynthesis I -> superpathway of thiamin diphosphate biosynthesis I
Evidence: computational
